Cofactor and Prosthetic Group Biosynthesis in Pseudorhizobium pelagicum R1 200B4
Subsystem of EMBL GEMs Pseudorhizobium pelagicum R1 200B4, a genome-scale metabolic model of Pseudorhizobium pelagicum R1 200B4. It holds 126 reactions and 109 genes.
The model file names no subsystems; reactions are grouped by the subsystem or pathway that their identifiers have in BiGG, VMH, KEGG or MetaCyc, so a group may be only a fragment of its pathway.

reaction | equation | compartment | EC | gene rule | PMID
ADCS: 4-amino-4-deoxychorismate synthase | Chorismate + L-Glutamine -> 4-amino-4-deoxychorismate + L-Glutamate | cytosol | 2.6.1.85 | WP_037165577.1 | -
ADCL: 4-aminobenzoate synthase | 4-amino-4-deoxychorismate -> 4-Aminobenzoate + H+ + Pyruvate | cytosol | 4.1.3.38 | WP_029618459.1 or WP_037165577.1 | -
DHPS2: Dihydropteroate synthase | 4-Aminobenzoate + 6-hydroxymethyl-dihydropterin pyrophosphate -> Dihydropteroate + Diphosphate | cytosol | 2.5.1.15 | WP_081858499.1 | -
DHFS: Dihydrofolate synthase | ATP + Dihydropteroate + L-Glutamate -> ADP + 7,8-Dihydrofolate + H+ + Phosphate | cytosol | 6.3.2.17 | WP_037169101.1 or WP_081858499.1 | -
DHFR: Dihydrofolate reductase | 7,8-Dihydrofolate + H+ + Nicotinamide adenine dinucleotide phosphate - reduced <-> Nicotinamide adenine dinucleotide phosphate + 5,6,7,8-Tetrahydrofolate | cytosol | 1.5.1.3 | WP_037162970.1 or WP_037170101.1 | -
GLUCYS: Gamma-glutamylcysteine synthetase | ATP + L-Cysteine + L-Glutamate -> ADP + Gamma-L-Glutamyl-L-cysteine + H+ + Phosphate | cytosol | 6.3.2.2 | - | -
GTHS: Glutathione synthetase | ATP + Gamma-L-Glutamyl-L-cysteine + Glycine -> ADP + Reduced glutathione + H+ + Phosphate | cytosol | 6.3.2.3 | WP_037168274.1 | -
FALGTHLs: Formaldehyde glutathione ligase (spontaneous) | Formaldehyde + Reduced glutathione <-> Hydroxymethylglutathione | cytosol | 4.4.1.22 | none (spontaneous) | -
FALDH2: Formaldehyde dehydrogenase | Hydroxymethylglutathione + Nicotinamide adenine dinucleotide <-> S-Formylglutathione + H+ + Nicotinamide adenine dinucleotide - reduced | cytosol | 1.1.1, 1.1.1.284 | WP_037163310.1 | -
SFGTHi: S-Formylglutathione hydralase | S-Formylglutathione + H2O -> Formate + Reduced glutathione + H+ | cytosol | 3.1.2.12 | WP_037163303.1 | -
GTHOr: Glutathione oxidoreductase | Oxidized glutathione + H+ + Nicotinamide adenine dinucleotide phosphate - reduced <-> 2 Reduced glutathione + Nicotinamide adenine dinucleotide phosphate | cytosol | 1.8.1.7 | WP_029618317.1 | -
GLUTRS: Glutamyl-tRNA synthetase | ATP + L-Glutamate + TRNA (Glu) -> AMP + L-Glutamyl-tRNA(Glu) + Diphosphate | cytosol | 6.1.1.24 | WP_037164979.1 or WP_037165776.1 | -
GLUTRR: Glutamyl-tRNA reductase | L-Glutamyl-tRNA(Glu) + H+ + Nicotinamide adenine dinucleotide phosphate - reduced -> L-Glutamate 1-semialdehyde + Nicotinamide adenine dinucleotide phosphate + TRNA (Glu) | cytosol | 1.2.1.70 | - | -
G1SAT: Glutamate-1-semialdehyde aminotransferase | L-Glutamate 1-semialdehyde <-> 5-Amino-4-oxopentanoate | cytosol | 5.4.3.8 | WP_037164275.1 | -
PPBNGS: Porphobilinogen synthase | 2 5-Amino-4-oxopentanoate -> H+ + 2 H2O + Porphobilinogen | cytosol | 4.2.1.24 | WP_037165129.1 | -
HMBS: Hydroxymethylbilane synthase | H2O + 4 Porphobilinogen -> Hydroxymethylbilane + 4 Ammonium | cytosol | 4.3.1.8 | - | -
UPP3S: Uroporphyrinogen-III synthase | Hydroxymethylbilane -> H2O + Uroporphyrinogen III | cytosol | 4.2.1.75 | WP_037162765.1 | -
UPP3MT: Uroporphyrinogen methyltransferase | 2 S-Adenosyl-L-methionine + Uroporphyrinogen III -> 2 S-Adenosyl-L-homocysteine + Dihydrosirohydrochlorin + H+ | cytosol | 2.1.1.107 | WP_037162765.1 or WP_037168793.1 | -
SHCHD2: Sirohydrochlorin dehydrogenase (NAD) | Dihydrosirohydrochlorin + Nicotinamide adenine dinucleotide -> H+ + Nicotinamide adenine dinucleotide - reduced + Sirohydrochlorin | cytosol | 1.3.1.76 | WP_037162765.1 or WP_037168793.1 | -
SHCHF: Sirohydrochlorin ferrochelatase | Fe2+ + Sirohydrochlorin -> 3 H+ + Siroheme | cytosol | 4.99.1.4 | WP_037162765.1 or WP_037168793.1 | -
UPPDC1: Uroporphyrinogen decarboxylase (uroporphyrinogen III) | 4 H+ + Uroporphyrinogen III -> 4 CO2 + Coproporphyrinogen III | cytosol | 4.1.1.37 | WP_037168840.1 | -
CPPPGO: Coproporphyrinogen oxidase (O2 required) | Coproporphyrinogen III + 2 H+ + O2 -> 2 CO2 + 2 H2O + Protoporphyrinogen IX | cytosol | 1.3.3.3 | WP_037162036.1 | -
PPPGO: Protoporphyrinogen oxidase (aerobic) | 1.5 O2 + Protoporphyrinogen IX -> 3 H2O + Protoporphyrin | cytosol | 1.3.3.4 | WP_037168842.1 | -
FCLT: Ferrochelatase | Fe2+ + Protoporphyrin -> 2 H+ + Protoheme | cytosol | 4.99.1.1 | WP_029616725.1 | -
HEMEOS: Heme O synthase | Farnesyl diphosphate + H2O + Protoheme -> Heme O + Diphosphate | cytosol | 2.5.1.- | WP_029617120.1 | -
CPPPGO2: Oxygen Independent coproporphyrinogen-III oxidase | 2 S-Adenosyl-L-methionine + Coproporphyrinogen III -> 2 CO2 + 2 5'-Deoxyadenosine + 2 L-Methionine + Protoporphyrinogen IX | cytosol | 1.3.99.22 | WP_037163217.1 or WP_037168256.1 or WP_037169130.1 | -
5DOAN: 5'-deoxyadenosine nuclosidase | 5'-Deoxyadenosine + H2O -> 5'-deoxyribose + Adenine | cytosol | - | WP_037165967.1 or WP_037166624.1 | -
OHPBAT: O-Phospho-4-hydroxy-L-threonine:2-oxoglutarate aminotransferase | L-Glutamate + 2-Oxo-3-hydroxy-4-phosphobutanoate <-> 2-Oxoglutarate + O-Phospho-4-hydroxy-L-threonine | cytosol | 2.6.1.52 | - | -
SEPHCHCS: 2-succinyl-5-enolpyruvyl-6-hydroxy-3-cyclohexene-1-carboxylate synthase | 2-Oxoglutarate + H+ + Isochorismate -> 2-succinyl-5-enolpyruvyl-6-hydroxy-3-cyclohexene-1-carboxylate + CO2 | cytosol | 2.2.1.9 | - | -
SHCHCS3: 2-succinyl-6-hydroxy-2,4-cyclohexadiene 1-carboxylate synthase | 2-succinyl-5-enolpyruvyl-6-hydroxy-3-cyclohexene-1-carboxylate -> 2-Succinyl-6-hydroxy-2,4-cyclohexadiene-1-carboxylate + Pyruvate | cytosol | 4.2.99.20 | WP_069733988.1 | -
SUCBZS: O-succinylbenzoate-CoA synthase | 2-Succinyl-6-hydroxy-2,4-cyclohexadiene-1-carboxylate -> H2O + O-Succinylbenzoate | cytosol | 4.2.1.113 | WP_037166268.1 | -
SUCBZL: O-succinylbenzoate-CoA ligase | ATP + Coenzyme A + O-Succinylbenzoate -> AMP + Diphosphate + O-Succinylbenzoyl-CoA | cytosol | 6.2.1.26 | WP_081858552.1 | -
DHNCOAS: 1,4-dihydroxy-2-napthoyl-CoA synthase | H+ + O-Succinylbenzoyl-CoA -> 1,4-dihydroxy-2-napthoyl-CoA + H2O | cytosol | - | - | -
DHNCOAT: 1,4-dihydroxy-2-napthoyl-CoA thioesterase | 1,4-dihydroxy-2-napthoyl-CoA + H2O -> Coenzyme A + 1,4-Dihydroxy-2-naphthoate + H+ | cytosol | - | WP_037165643.1 | -
DHNAOT: 1,4-dihydroxy-2-naphthoate octaprenyltransferase | 1,4-Dihydroxy-2-naphthoate + All-trans-Octaprenyl diphosphate -> 2-Demethylmenaquinone 8 + CO2 + H+ + Diphosphate | cytosol | - | - | -
AMMQT8_2: S-adenosylmethione:2-demethylmenaquinone methyltransferase | 2-Demethylmenaquinone 8 + S-Adenosyl-L-methionine -> S-Adenosyl-L-homocysteine + H+ + Menaquinone 8 | cytosol | - | WP_037168303.1 or WP_081858665.1 | -
4HTHRS: 4-Hydroxy-L-threonine synthase | H2O + O-Phospho-4-hydroxy-L-threonine -> 4-Hydroxy-L-threonine + Phosphate | cytosol | 4.2.3.1 | WP_037161014.1 | -
4HTHRK: 4-Hydroxy-L-threonine kinase | 4-Hydroxy-L-threonine + ATP -> ADP + H+ + O-Phospho-4-hydroxy-L-threonine | cytosol | 2.7.1 | - | -
PDX5PS: Pyridoxine 5'-phosphate synthase | 1-deoxy-D-xylulose 5-phosphate + Nicotinamide adenine dinucleotide + O-Phospho-4-hydroxy-L-threonine -> CO2 + H+ + 2 H2O + Nicotinamide adenine dinucleotide - reduced + Pyridoxine 5'-phosphate + Phosphate | cytosol | - | WP_037163458.1 and WP_037167425.1 | -
PDX5POi: Pyridoxine 5'-phosphate oxidase | O2 + Pyridoxine 5'-phosphate -> Hydrogen peroxide + Pyridoxal 5'-phosphate | cytosol | 1.4.3.5 | WP_029617128.1 | -
ALATA_D2: D-alanine transaminase | D-Alanine + Pyridoxal 5'-phosphate -> Pyridoxamine 5'-phosphate + Pyruvate | cytosol | - | WP_037165132.1 | -
HYPOE: Hypothetical enyme | H2O + Pyridoxamine 5'-phosphate -> Phosphate + Pyridoxamine | cytosol | 3.1.3.74 | WP_037169558.1 | -
PYDAMK: Pyridoxamine kinase | ATP + Pyridoxamine -> ADP + H+ + Pyridoxamine 5'-phosphate | cytosol | 2.7.1.35 | WP_037164302.1 or WP_037168874.1 | -
PYAM5PO: Pyridoxamine 5'-phosphate oxidase | H2O + O2 + Pyridoxamine 5'-phosphate -> Hydrogen peroxide + Ammonium + Pyridoxal 5'-phosphate | cytosol | 1.4.3.5 | WP_029617128.1 | -
ALATA_L2: Alanine transaminase | L-Alanine + Pyridoxal 5'-phosphate -> Pyridoxamine 5'-phosphate + Pyruvate | cytosol | - | WP_037165132.1 | -
PYDXPP: Pyridoxal 5-phosphate phosphatase | H2O + Pyridoxal 5'-phosphate -> Phosphate + Pyridoxal | cytosol | 3.1.3.74 | WP_037164302.1 or WP_037169558.1 | -
PYDXK: Pyridoxal kinase | ATP + Pyridoxal -> ADP + H+ + Pyridoxal 5'-phosphate | cytosol | 2.7.1.35 | WP_037164302.1 or WP_037168874.1 | -
PDXPP: Pyridoxine 5-phosphate phosphatase | H2O + Pyridoxine 5'-phosphate -> Phosphate + Pyridoxine | cytosol | 3.1.3.74 | WP_037164302.1 or WP_037169558.1 | -
PYDXNK: Pyridoxine kinase | ATP + Pyridoxine -> ADP + H+ + Pyridoxine 5'-phosphate | cytosol | 2.7.1.35 | WP_037164302.1 or WP_037168874.1 | -
AMMQLT8: S-adenosylmethione:2-demthylmenaquinole methyltransferase (menaquinone 8) | 2-Demethylmenaquinol 8 + S-Adenosyl-L-methionine -> S-Adenosyl-L-homocysteine + H+ + Menaquinol 8 | cytosol | 2.1.1.163 | WP_037168303.1 or WP_051776731.1 | -
BTS3r: Biotin synthase | Dethiobiotin + 2 Sulfur <-> Biotin + Hydrogen sulfide | cytosol | 2.8.1.6 | - | -
DB4PS: 3,4-Dihydroxy-2-butanone-4-phosphate synthase | D-Ribulose 5-phosphate -> 3,4-dihydroxy-2-butanone 4-phosphate + Formate + H+ | cytosol | 4.1.99.12 | WP_037161060.1 or WP_037163791.1 | -
RBFSa: Riboflavin synthase | 4-(1-D-Ribitylamino)-5-aminouracil + 3,4-dihydroxy-2-butanone 4-phosphate -> 6,7-Dimethyl-8-(1-D-ribityl)lumazine + 2 H2O + Phosphate | cytosol | 2.5.1.78 | WP_037165356.1 | -
RBFSb: Riboflavin synthase | 2 6,7-Dimethyl-8-(1-D-ribityl)lumazine -> 4-(1-D-Ribitylamino)-5-aminouracil + Riboflavin | cytosol | 2.5.1.9 | WP_037165138.1 | -
RBFK: Riboflavin kinase | ATP + Riboflavin -> ADP + FMN + H+ | cytosol | 2.7.1.26 | WP_029617101.1 or WP_037161235.1 | -
FMNAT: FMN adenylyltransferase | ATP + FMN + H+ -> Flavin adenine dinucleotide oxidized + Diphosphate | cytosol | 2.7.7.2 | WP_037161235.1 | -
FMNRx: FMN reductase | FMN + H+ + Nicotinamide adenine dinucleotide - reduced -> Reduced FMN + Nicotinamide adenine dinucleotide | cytosol | 1.5.1.42 | WP_037162133.1 | -
DXYLK: 1-Deoxy-D-xylulose kinase | ATP + 1-deoxy-D-xylulose -> ADP + 1-deoxy-D-xylulose 5-phosphate + H+ | cytosol | 2.7.1 | WP_037165774.1 | -
DXPRIi: 1-deoxy-D-xylulose reductoisomerase | 1-deoxy-D-xylulose 5-phosphate + H+ + Nicotinamide adenine dinucleotide phosphate - reduced -> 2-C-methyl-D-erythritol 4-phosphate + Nicotinamide adenine dinucleotide phosphate | cytosol | 1.1.1.267 | WP_037164896.1 | -
MEPCT: 2-C-methyl-D-erythritol 4-phosphate cytidylyltransferase | 2-C-methyl-D-erythritol 4-phosphate + CTP + H+ -> 4-(cytidine 5'-diphospho)-2-C-methyl-D-erythritol + Diphosphate | cytosol | 2.7.7.60 | - | -
CDPMEK: 4-(cytidine 5'-diphospho)-2-C-methyl-D-erythritol kinase | 4-(cytidine 5'-diphospho)-2-C-methyl-D-erythritol + ATP -> 2-phospho-4-(cytidine 5'-diphospho)-2-C-methyl-D-erythritol + ADP + H+ | cytosol | 2.7.1.148 | WP_051776316.1 | -
MECDPS: 2-C-methyl-D-erythritol 2,4-cyclodiphosphate synthase | 2-phospho-4-(cytidine 5'-diphospho)-2-C-methyl-D-erythritol -> 2-C-methyl-D-erythritol 2,4-cyclodiphosphate + CMP | cytosol | 4.6.1.12 | WP_037168806.1 | -
MECDPDH2: 2C-methyl-D-erythritol 2,4 cyclodiphosphate dehydratase | 2-C-methyl-D-erythritol 2,4-cyclodiphosphate + Nicotinamide adenine dinucleotide - reduced -> 1-hydroxy-2-methyl-2-(E)-butenyl 4-diphosphate + H2O + Nicotinamide adenine dinucleotide | cytosol | - | WP_029617566.1 | -
DMPPS: 1-hydroxy-2-methyl-2-(E)-butenyl 4-diphosphate reductase (dmpp) | H+ + 1-hydroxy-2-methyl-2-(E)-butenyl 4-diphosphate + Nicotinamide adenine dinucleotide - reduced -> Dimethylallyl diphosphate + H2O + Nicotinamide adenine dinucleotide | cytosol | 1.17.1.2 | WP_029618991.1 or WP_037161038.1 | -
DMATT: Dimethylallyltranstransferase | Dimethylallyl diphosphate + Isopentenyl diphosphate -> Geranyl diphosphate + Diphosphate | cytosol | 2.5.1.1 | WP_029617182.1 or WP_037164498.1 | -
GRTT: Geranyltranstransferase | Geranyl diphosphate + Isopentenyl diphosphate -> Farnesyl diphosphate + Diphosphate | cytosol | 2.5.1.10 | WP_029617182.1 or WP_037164498.1 | -
OCTDPS: Octaprenyl pyrophosphate synthase | Farnesyl diphosphate + 5 Isopentenyl diphosphate -> All-trans-Octaprenyl diphosphate + 5 Diphosphate | cytosol | 2.5.1.90 | WP_029617182.1 | -
HBZOPT: Hydroxybenzoate octaprenyltransferase | 4-Hydroxybenzoate + All-trans-Octaprenyl diphosphate -> 3-Octaprenyl-4-hydroxybenzoate + Diphosphate | cytosol | 2.5.1.39 | WP_037161134.1 | -
OPHBDC: Octaprenyl-hydroxybenzoate decarboxylase | 3-Octaprenyl-4-hydroxybenzoate + H+ -> 2-Octaprenylphenol + CO2 | cytosol | 4.1.1.98 | WP_037169123.1 or WP_081858658.1 or (WP_037169123.1 and WP_081858658.1) | -
OPHHX: 2-Octaprenylphenol hydroxylase | 2-Octaprenylphenol + 0.5 O2 -> 2-Octaprenyl-6-hydroxyphenol | cytosol | - | WP_029620016.1 | -
UDCPDPS: Undecaprenyl diphosphate synthase | Farnesyl diphosphate + 8 Isopentenyl diphosphate -> 8 Diphosphate + Undecaprenyl diphosphate | cytosol | 2.5.1, 2.5.1.31, 2.5.1. | WP_037168744.1 | -
IPDPS: 1-hydroxy-2-methyl-2-(E)-butenyl 4-diphosphate reductase (ipdp) | H+ + 1-hydroxy-2-methyl-2-(E)-butenyl 4-diphosphate + Nicotinamide adenine dinucleotide - reduced -> H2O + Isopentenyl diphosphate + Nicotinamide adenine dinucleotide | cytosol | 1.17.1.2 | WP_029618991.1 or WP_037161038.1 | -
E4PD: Erythrose 4-phosphate dehydrogenase | D-Erythrose 4-phosphate + H2O + Nicotinamide adenine dinucleotide <-> 4-Phospho-D-erythronate + 2 H+ + Nicotinamide adenine dinucleotide - reduced | cytosol | 1.2.1.72 | WP_037165552.1 | -
PERD: Erythronate 4-phosphate (4per) dehydrogenase | 4-Phospho-D-erythronate + Nicotinamide adenine dinucleotide <-> H+ + Nicotinamide adenine dinucleotide - reduced + 2-Oxo-3-hydroxy-4-phosphobutanoate | cytosol | 1.1.1.290 | WP_037160954.1 | -
FADRx: FAD reductase | Flavin adenine dinucleotide oxidized + H+ + Nicotinamide adenine dinucleotide - reduced -> Flavin adenine dinucleotide reduced + Nicotinamide adenine dinucleotide | cytosol | 1.5.1.45 | WP_037162465.1 or WP_037163745.1 or WP_051776361.1 | -
GDPDPK: GDP diphosphokinase | ATP + GDP -> AMP + H+ + Guanosine 3',5'-bis(diphosphate) | cytosol | 2.7.6.5 | WP_029618397.1 | -
PPGPPDP: Guanosine-3',5'-bis(diphosphate) 3'-diphosphatase | H2O + Guanosine 3',5'-bis(diphosphate) -> GDP + Diphosphate | cytosol | 3.1.7.2 | - | -
GTPCI: GTP cyclohydrolase I | GTP + H2O -> 2-Amino-4-hydroxy-6-(erythro-1,2,3-trihydroxypropyl)dihydropteridine triphosphate + Formate + H+ | cytosol | 3.5.4.16 | WP_029618140.1 or WP_029620964.1 | -
DNTPPA: Dihydroneopterin triphosphate pyrophosphatase | 2-Amino-4-hydroxy-6-(erythro-1,2,3-trihydroxypropyl)dihydropteridine triphosphate + H2O -> Dihydroneopterin monophosphate + H+ + Diphosphate | cytosol | 3.6.1.67 | WP_029617357.1 or WP_029618424.1 or WP_037162898.1 or WP_037163238.1 or WP_051776341.1 | -
DNMPPA: Dihydroneopterin monophosphate dephosphorylase | Dihydroneopterin monophosphate + H2O -> Dihydroneopterin + Phosphate | cytosol | 3.6.1.- | WP_037162898.1 or WP_037163238.1 or WP_051776341.1 or WP_081858497.1 | -
DHNPA2r: Dihydroneopterin aldolase reversible | Dihydroneopterin <-> 6-hydroxymethyl dihydropterin + Glycolaldehyde | cytosol | 4.1.2.25 | WP_037166116.1 | -
HPPK2: 6-hydroxymethyl-dihydropterin pyrophosphokinase | 6-hydroxymethyl dihydropterin + ATP -> 6-hydroxymethyl-dihydropterin pyrophosphate + AMP + H+ | cytosol | 2.7.6.3 | WP_037166114.1 | -
GTPCII2: GTP cyclohydrolase II (25drapp) | GTP + 3 H2O -> 2,5-Diamino-6-(ribosylamino)-4-(3H)-pyrimidinone 5'-phosphate + Formate + 2 H+ + Diphosphate | cytosol | 3.5.4.25 | WP_037161060.1 or WP_037163791.1 | -
DHPPDA2: Diaminohydroxyphosphoribosylaminopryrimidine deaminase (25drapp) | 2,5-Diamino-6-(ribosylamino)-4-(3H)-pyrimidinone 5'-phosphate + H+ + H2O -> 5-Amino-6-(5'-phosphoribosylamino)uracil + Ammonium | cytosol | 3.5.4.26 | WP_037165135.1 | -
APRAUR: 5-amino-6-(5-phosphoribosylamino)uracil reductase | 5-Amino-6-(5'-phosphoribosylamino)uracil + H+ + Nicotinamide adenine dinucleotide phosphate - reduced -> 5-Amino-6-(5'-phosphoribitylamino)uracil + Nicotinamide adenine dinucleotide phosphate | cytosol | 1.1.1.193 | WP_037165135.1 | -
PMDPHT: Pyrimidine phosphatase | 5-Amino-6-(5'-phosphoribitylamino)uracil + H2O -> 4-(1-D-Ribitylamino)-5-aminouracil + Phosphate | cytosol | 3.1.3.- | - | -
GTPDPK: GTP diphosphokinase | ATP + GTP -> AMP + Guanosine 3'-diphosphate 5'-triphosphate + H+ | cytosol | 2.7.6.5 | WP_029618397.1 | -
GDPTPDP: Guanosine 3'-diphosphate 5'-triphosphate 3'-diphosphatase | Guanosine 3'-diphosphate 5'-triphosphate + H2O -> GTP + Diphosphate | cytosol | 3.1.7.2 | - | -
HETZK: Hydroxyethylthiazole kinase | 4-Methyl-5-(2-hydroxyethyl)-thiazole + ATP -> 4-Methyl-5-(2-phosphoethyl)-thiazole + ADP + H+ | cytosol | 2.7.1.50 | WP_037162465.1 | -
TMPPP: Thiamine-phosphate diphosphorylase | 2-Methyl-4-amino-5-hydroxymethylpyrimidine diphosphate + 4-Methyl-5-(2-phosphoethyl)-thiazole + H+ -> Diphosphate + Thiamin monophosphate | cytosol | 2.5.1.3 | WP_037162463.1 or WP_037167213.1 | -
TMPK: Thiamine-phosphate kinase | ATP + Thiamin monophosphate -> ADP + Thiamine diphosphate | cytosol | 2.7.4.16 | - | -
HMPK1: Hydroxymethylpyrimidine kinase (ATP) | 4-Amino-5-hydroxymethyl-2-methylpyrimidine + ATP -> 4-Amino-2-methyl-5-phosphomethylpyrimidine + ADP + H+ | cytosol | 2.7.1.49 | WP_037162460.1 or WP_037164302.1 or WP_037168874.1 | -
PMPK: Phosphomethylpyrimidine kinase | 4-Amino-2-methyl-5-phosphomethylpyrimidine + ATP -> 2-Methyl-4-amino-5-hydroxymethylpyrimidine diphosphate + ADP | cytosol | 2.7.4.7 | WP_037162460.1 | -
ICHORS: Isochorismate synthase | Chorismate <-> Isochorismate | cytosol | 5.4.4.2 | - | -
ICHORT: Isochorismatase | H2O + Isochorismate -> 2,3-Dihydro-2,3-dihydroxybenzoate + Pyruvate | cytosol | 3.3.2.1 | - | -
DHBD: 2,3-dihydro-2,3-dihydroxybenzoate dehydrogenase | 2,3-Dihydro-2,3-dihydroxybenzoate + Nicotinamide adenine dinucleotide <-> 2,3-Dihydroxybenzoate + H+ + Nicotinamide adenine dinucleotide - reduced | cytosol | 1.3.1.28 | WP_037167445.1 | -
DHBS: 2,3-dihydroxybenzoate adenylate synthase | 2,3-Dihydroxybenzoate + ATP + H+ -> (2,3-Dihydroxybenzoyl)adenylate + Diphosphate | cytosol | 2.7.7.58 | - | -
ENTCS_1: Enterochelin synthase | 3 (2,3-Dihydroxybenzoyl)adenylate + 3 L-seryl-AMP -> 6 AMP + Enterochelin + 6 H+ | cytosol | - | - | -
LIPOCT: Lipoyl(octanoyl) transferase | H+ + Octanoyl-ACP (n-C8:0ACP) -> Acyl carrier protein + Octanoate (protein bound) | cytosol | - | WP_037163509.1 | -
LIPOS: Lipoate synthase | [4Fe-4S] iron-sulfur cluster + 2 S-Adenosyl-L-methionine + H+ + Nicotinamide adenine dinucleotide + Octanoate (protein bound) -> [2Fe-2S] iron-sulfur cluster + 2 5'-Deoxyadenosine + 2 Fe2+ + Lipoate (protein bound) + 2 L-Methionine + Nicotinamide adenine dinucleotide - reduced | cytosol | - | WP_029620776.1 | -
BTS5: Biotin synthase | [2Fe-2S] iron-sulfur cluster + S-Adenosyl-L-methionine + Dethiobiotin -> [2Fe-1S] desulfurated iron-sulfur cluster + Biotin + 5'-Deoxyadenosine + H+ + L-Methionine | cytosol | - | - | -
I2FE2SR: ISC [2Fe-2S] regeneration | [2Fe-1S] desulfurated iron-sulfur cluster + IscS with bound sulfur + IscU scaffold protein -> 4 H+ + IscS sulfur acceptor protein + IscU with bound [2Fe-2S] cluster | cytosol | - | WP_037163355.1 and WP_037166045.1 | -
ICYSDS: ISC Cysteine desulfuration | L-Cysteine + IscS sulfur acceptor protein -> L-Alanine + IscS with bound sulfur | cytosol | - | WP_037166045.1 | -
I2FE2SS2: ISC [2Fe-2S] Synthesis II | Flavin adenine dinucleotide reduced + 2 Fe2+ + 2 IscS with bound sulfur + IscU with bound [2Fe-2S] cluster -> Flavin adenine dinucleotide oxidized + 6 H+ + 2 IscS sulfur acceptor protein + IscU with two bound [2Fe-2S] clusters | cytosol | - | WP_037163355.1 and WP_037166045.1 | -
I4FE4SR: ISC [4Fe-4S] Reduction | Flavin adenine dinucleotide reduced + 2 H+ + IscU with two bound [2Fe-2S] clusters -> Flavin adenine dinucleotide oxidized + IscU with bound [4Fe-4S] cluster | cytosol | - | WP_037163355.1 and WP_037166045.1 | -
I4FE4ST: ISC [4Fe-4S] Transfer | 4 H+ + IscU with bound [4Fe-4S] cluster -> [4Fe-4S] iron-sulfur cluster + IscU scaffold protein | cytosol | - | WP_037163355.1 and WP_037166045.1 | -
I2FE2ST: ISC [2Fe-2S] Transfer | 4 H+ + IscU with bound [2Fe-2S] cluster -> [2Fe-2S] iron-sulfur cluster + IscU scaffold protein | cytosol | - | WP_037163355.1 and WP_037166045.1 | -
S2FE2SR: SUF [2Fe-2S] regeneration | [2Fe-1S] desulfurated iron-sulfur cluster + ATP + H2O + SufBCD scaffold complex + SufSE with bound sulfur -> ADP + 5 H+ + Phosphate + SufBCD with bound [2Fe-2S] cluster + SufSE sulfur acceptor complex | cytosol | - | WP_029618247.1 and WP_029618248.1 and WP_037166041.1 and WP_037166043.1 and WP_037166818.1 | -
S2FE2SS2: SUF [2Fe-2S] Synthesis II | ATP + Flavin adenine dinucleotide reduced + 2 Fe2+ + H2O + SufBCD with bound [2Fe-2S] cluster + 2 SufSE with bound sulfur -> ADP + Flavin adenine dinucleotide oxidized + 7 H+ + Phosphate + SufBCD with two bound [2Fe-2S] clusters + 2 SufSE sulfur acceptor complex | cytosol | - | - | -
S4FE4SR: SUF [4Fe-4S] Reduction | Flavin adenine dinucleotide reduced + 2 H+ + SufBCD with two bound [2Fe-2S] clusters -> Flavin adenine dinucleotide oxidized + SufBCD with bound [4Fe-4S] cluster | cytosol | - | WP_029618247.1 and WP_029618248.1 and WP_037166043.1 | -
S4FE4ST: SUF [4Fe-4S] Transfer | 4 H+ + SufBCD with bound [4Fe-4S] cluster -> [4Fe-4S] iron-sulfur cluster + SufBCD scaffold complex | cytosol | - | (WP_029618247.1 and WP_029618248.1 and WP_029620580.1 and WP_037166043.1) or (WP_029618247.1 and WP_029618248.1 and WP_037166039.1 and WP_037166043.1) | -
SCYSDS: SUF Cysteine desulfuration | L-Cysteine + SufSE sulfur acceptor complex -> L-Alanine + SufSE with bound sulfur | cytosol | - | (WP_037166041.1 and WP_037166818.1) or (WP_037166301.1 and WP_037166818.1) | -
S2FE2ST: SUF [2Fe-2S] Transfer | 4 H+ + SufBCD with bound [2Fe-2S] cluster -> [2Fe-2S] iron-sulfur cluster + SufBCD scaffold complex | cytosol | - | (WP_029618247.1 and WP_029618248.1 and WP_029620580.1 and WP_037166043.1) or (WP_029618247.1 and WP_029618248.1 and WP_037166039.1 and WP_037166043.1) | -
NADDP: NAD diphosphatase | H2O + Nicotinamide adenine dinucleotide -> AMP + 2 H+ + NMN | cytosol | 3.6.1.9 | WP_037167005.1 or WP_037167824.1 | -
NMNAT: Nicotinamide-nucleotide adenylyltransferase | ATP + H+ + NMN -> Nicotinamide adenine dinucleotide + Diphosphate | cytosol | 2.7.7.18 | WP_037162690.1 | -
NADK: NAD kinase | ATP + Nicotinamide adenine dinucleotide -> ADP + H+ + Nicotinamide adenine dinucleotide phosphate | cytosol | 2.7.1.23 | WP_037165203.1 | -
NADS1: NAD synthase (nh3) | ATP + Deamino-NAD+ + Ammonium -> AMP + H+ + Nicotinamide adenine dinucleotide + Diphosphate | cytosol | 6.3.1.5 | WP_037169553.1 | -
NNAM: Nicotinamidase | H2O + Nicotinamide -> Nicotinate + Ammonium | cytosol | 3.5.1.19 | WP_037163690.1 or WP_037166992.1 | -
NAMNPP: Nicotinic acid mononucleotide pyrophosphorylase | ATP + H2O + Nicotinate + 5-Phospho-alpha-D-ribose 1-diphosphate -> ADP + Nicotinate D-ribonucleotide + Phosphate + Diphosphate | cytosol | 6.3.4.21 | WP_037167759.1 | -
PNTK: Pantothenate kinase | ATP + (R)-Pantothenate -> D-4'-Phosphopantothenate + ADP + H+ | cytosol | 2.7.1.33 | WP_029617669.1 | -
PPNCL2: Phosphopantothenate-cysteine ligase | D-4'-Phosphopantothenate + CTP + L-Cysteine -> N-((R)-4-Phosphopantothenoyl)-L-cysteine + CMP + H+ + Diphosphate | cytosol | 6.3.2.5 | WP_037168264.1 | -
PPCDC: Phosphopantothenoylcysteine decarboxylase | N-((R)-4-Phosphopantothenoyl)-L-cysteine + H+ -> CO2 + Pantetheine 4'-phosphate | cytosol | 4.1.1.36 | WP_037168264.1 | -
PTPATi: Pantetheine-phosphate adenylyltransferase | ATP + H+ + Pantetheine 4'-phosphate -> Dephospho-CoA + Diphosphate | cytosol | 2.7.7.3 | WP_029618194.1 | -
DPCOAK: Dephospho-CoA kinase | ATP + Dephospho-CoA -> ADP + Coenzyme A + H+ | cytosol | 2.7.1.24 | WP_037168832.1 | -
RNMK: Ribosylnicotinamide kinase | ATP + N Ribosylnicotinamide C11H15N2O5 -> ADP + H+ + NMN | cytosol | 2.7.1.22 | WP_051777328.1 | -
SERASr: (L-seryl)adenylate synthase | ATP + H+ + L-Serine <-> Diphosphate + L-seryl-AMP | cytosol | - | WP_037167619.1 | -

Genes: WP_037161014.1, WP_037165967.1, WP_037166624.1, WP_029618459.1, WP_037165577.1, WP_037165132.1, WP_037168303.1, WP_051776731.1, WP_081858665.1, WP_037165135.1, WP_051776316.1, WP_037162036.1, WP_037163217.1, WP_037168256.1, WP_037169130.1, WP_037161060.1, WP_037163791.1, WP_037167445.1, WP_037162970.1, WP_037170101.1, WP_037169101.1, WP_081858499.1, WP_037165643.1, WP_037166116.1, WP_029617182.1, WP_037164498.1, WP_029618991.1, WP_037161038.1, WP_037162898.1, WP_037163238.1, WP_051776341.1, WP_081858497.1, WP_029617357.1, WP_029618424.1, WP_037168832.1, WP_037164896.1, WP_037165774.1, WP_037165552.1, WP_037162465.1, WP_037163745.1, WP_051776361.1, WP_037163310.1, WP_029616725.1, WP_037161235.1, WP_037162133.1, WP_037164275.1, WP_029618397.1, WP_037164979.1, WP_037165776.1, WP_029618317.1, WP_037168274.1, WP_029618140.1, WP_029620964.1, WP_037161134.1, WP_029617120.1, WP_037162460.1, WP_037164302.1, WP_037168874.1, WP_037166114.1, WP_037169558.1, WP_037163355.1, WP_037166045.1, WP_037163509.1, WP_029620776.1, WP_029617566.1, WP_037168806.1, WP_037167005.1, WP_037167824.1, WP_037165203.1, WP_037169553.1, WP_037167759.1, WP_037162690.1, WP_037163690.1, WP_037166992.1, WP_037169123.1, WP_081858658.1, WP_029620016.1, WP_029617128.1, WP_037163458.1, WP_037167425.1, WP_037160954.1, WP_029617669.1, WP_037165129.1, WP_037168264.1, WP_037168842.1, WP_029618194.1, WP_029617101.1, WP_037165356.1, WP_037165138.1, WP_051777328.1, WP_029618247.1, WP_029618248.1, WP_037166041.1, WP_037166043.1, WP_037166818.1, WP_029620580.1, WP_037166039.1, WP_037166301.1, WP_037167619.1, WP_037163303.1, WP_069733988.1, WP_037162765.1, WP_037168793.1, WP_081858552.1, WP_037166268.1, WP_037162463.1, WP_037167213.1, WP_037168744.1, WP_037168840.1